A KEGG organism pathway
Organism: Corynebacterium matruchotii (Prokaryotes > Bacteria > Actinomycetota > Corynebacterium)
The steps and any description are KEGG's general ones. This genome's genes are matched to them by orthology.
Only part of this genome's gene assignments is listed here.

Genes
* HBA49_07045: N-acetylmuramoyl-L-alanine amidase [K01448; EC 3.5.1.28]
* HBA49_07305: peptidylprolyl isomerase [K03767; EC 5.2.1.8]

Name of this pathway: Cationic antimicrobial peptide (CAMP) resistance - Corynebacterium matruchotii
KEGG pathway cmat01503
Class: Human Diseases > Drug resistance: antimicrobial
